RNA biosynthesis > transcriptional regulation > WRKY transcription factor activity > WRKY-regulatory transcriptional co-factor (VQ)
Carica papaya, MapMan bin assignment (PLAZA 5.0)

Identifier: 15.5.22.2
Parent bin: RNA biosynthesis > transcriptional regulation > WRKY transcription factor activity

Genes assigned to this bin (5):
Cpa.g.sc36.170 Cpa.g.sc27.38 Cpa.g.sc71.70 Cpa.g.sc129.80 Cpa.g.sc80.75
